Myo-inositol biosynthesis in Prunus persica

Class: Polyol metabolism. Proteins placed by automatic annotation (unreviewed entries).

Sub-pathway: myo-inositol from D-glucose 6-phosphate
Step 1 of 2: inositol-3-phosphate synthase (EC 5.5.1.4). Genes: PRUPE_6G180500 (M5VXV2)
  D-glucose 6-phosphate = 1D-myo-inositol 3-phosphate [RHEA:10716]
Step 2 of 2: inositol-phosphate phosphatase (EC 3.1.3.25). Genes: GPP (B6ZL94), PRUPE_4G110600 (M5X0R6)
  a myo-inositol phosphate + H2O = myo-inositol + phosphate [RHEA:24056]

Not placed at a step:
Other members. Genes: PRUPE_4G008700 (A0A251PDX7)
